Organism: Trochodendron aralioides
Source: MapMan bin assignment (PLAZA 5.0)

Genes assigned to this bin (1):
- TAR626G0427

MapMan bin: Redox homeostasis > tocopherol biosynthesis > 4-hydroxyphenylpyruvate dioxygenase (HPPD)
Identifier: 10.6.2
Parent bin: Redox homeostasis > tocopherol biosynthesis
